Valine, leucine and isoleucine biosynthesis - Roseivirga spongicola
KEGG pathway rsr00290
Organism: Roseivirga spongicola (Prokaryotes > Bacteria > Bacteroidota > Roseivirga)
Projected from a reference pathway through KEGG orthologs, so not all of it need apply to this organism.
Class: Metabolism > Amino acid metabolism

## Valine/isoleucine biosynthesis, pyruvate => valine / 2-oxobutanoate => isoleucine (module M00019, complete in this genome)
1) Pyruvate => (S)-2-Acetolactate. (S)-2-Acetolactate + CO2 <=> 2 Pyruvate (R00226, EC 2.2.1.6). Catalysed by acetolactate synthase I/II/III large subunit: ilvB (T7867_16440); acetolactate synthase I/III small subunit: ilvN (T7867_16435).
2) (S)-2-Acetolactate <=> 3-Hydroxy-3-methyl-2-oxobutanoic acid (R05071, EC 1.1.1.86). Catalysed by ketol-acid reductoisomerase: ilvC (T7867_16430).
3) 3-Hydroxy-3-methyl-2-oxobutanoic acid <=> (R)-2,3-Dihydroxy-3-methylbutanoate. (R)-2,3-Dihydroxy-3-methylbutanoate + NADP+ <=> 3-Hydroxy-3-methyl-2-oxobutanoic acid + NADPH + H+ (R04440, EC 1.1.1.86). Catalysed by ketol-acid reductoisomerase: ilvC.
Alternative to steps 2-3: (S)-2-Acetolactate => (R)-2,3-Dihydroxy-3-methylbutanoate. (R)-2,3-Dihydroxy-3-methylbutanoate + NADP+ <=> (S)-2-Acetolactate + NADPH + H+ (R04439, EC 1.1.1.86). Catalysed by ketol-acid reductoisomerase: ilvC.
4) (R)-2,3-Dihydroxy-3-methylbutanoate => 3-Methyl-2-oxobutanoic acid. (R)-2,3-Dihydroxy-3-methylbutanoate <=> 3-Methyl-2-oxobutanoic acid + H2O (R04441, EC 4.2.1.9). Catalysed by dihydroxy-acid dehydratase: ilvD (T7867_16445).
5) 3-Methyl-2-oxobutanoic acid => L-Valine. L-Valine + 2-Oxoglutarate <=> 3-Methyl-2-oxobutanoic acid + L-Glutamate (R01214, EC 2.6.1.42). Catalysed by branched-chain amino acid aminotransferase: T7867_01450, T7867_08455, T7867_12760.
6) New starting compound: 2-Oxobutanoate => (S)-2-Aceto-2-hydroxybutanoate. Pyruvate + 2-Oxobutanoate <=> (S)-2-Aceto-2-hydroxybutanoate + CO2 (R08648, EC 2.2.1.6). Catalysed by acetolactate synthase I/II/III large subunit: ilvB; acetolactate synthase I/III small subunit: ilvN.
7) (S)-2-Aceto-2-hydroxybutanoate <=> (R)-3-Hydroxy-3-methyl-2-oxopentanoate (R05069, EC 1.1.1.86). Catalysed by ketol-acid reductoisomerase: ilvC.
8) (R)-3-Hydroxy-3-methyl-2-oxopentanoate <=> (R)-2,3-Dihydroxy-3-methylpentanoate. (R)-2,3-Dihydroxy-3-methylpentanoate + NADP+ <=> (R)-3-Hydroxy-3-methyl-2-oxopentanoate + NADPH + H+ (R05068, EC 1.1.1.86). Catalysed by ketol-acid reductoisomerase: ilvC.
9) (R)-2,3-Dihydroxy-3-methylpentanoate => (S)-3-Methyl-2-oxopentanoic acid. (R)-2,3-Dihydroxy-3-methylpentanoate <=> (S)-3-Methyl-2-oxopentanoic acid + H2O (R05070, EC 4.2.1.9). Catalysed by dihydroxy-acid dehydratase: ilvD.
10) (S)-3-Methyl-2-oxopentanoic acid => L-Isoleucine. L-Isoleucine + 2-Oxoglutarate <=> (S)-3-Methyl-2-oxopentanoic acid + L-Glutamate (R02199, EC 2.6.1.42). Catalysed by branched-chain amino acid aminotransferase: T7867_01450, T7867_08455, T7867_12760.

## Leucine biosynthesis, 2-oxoisovalerate => 2-oxoisocaproate (module M00432, complete in this genome)
1) 3-Methyl-2-oxobutanoic acid + Acetyl-CoA => alpha-Isopropylmalate. alpha-Isopropylmalate + CoA <=> Acetyl-CoA + 3-Methyl-2-oxobutanoic acid + H2O (R01213, EC 2.3.3.13). Catalysed by 2-isopropylmalate synthase: T7867_16390.
2) alpha-Isopropylmalate <=> (2R,3S)-3-Isopropylmalate. alpha-Isopropylmalate <=> 2-Isopropylmaleate + H2O (R03968, EC 4.2.1.33). Catalysed by 3-isopropylmalate/(R)-2-methylmalate dehydratase large subunit: leuC (T7867_16385); 3-isopropylmalate/(R)-2-methylmalate dehydratase small subunit: leuD (T7867_16380). Then: (2R,3S)-3-Isopropylmalate <=> 2-Isopropylmaleate + H2O (R04001, EC 4.2.1.33). Catalysed by 3-isopropylmalate/(R)-2-methylmalate dehydratase large subunit: leuC; 3-isopropylmalate/(R)-2-methylmalate dehydratase small subunit: leuD.
3) (2R,3S)-3-Isopropylmalate => 4-Methyl-2-oxopentanoate. (2R,3S)-3-Isopropylmalate + NAD+ <=> (2S)-2-Isopropyl-3-oxosuccinate + NADH + H+ (R04426, EC 1.1.1.85). Catalysed by 3-isopropylmalate dehydrogenase: leuB (T7867_16375). Then: 4-Methyl-2-oxopentanoate + CO2 <=> (2S)-2-Isopropyl-3-oxosuccinate (R01652). Non-enzymatic.

## Isoleucine biosynthesis, pyruvate => 2-oxobutanoate (module M00535, partly present)
1) Pyruvate => (R)-2-Methylmalate. Reaction R07399. No gene is listed for this step.
2) (R)-2-Methylmalate => 2-Methylmaleate. (R)-2-Methylmalate <=> 2-Methylmaleate + H2O (R03896, EC 4.2.1.35). Catalysed by 3-isopropylmalate/(R)-2-methylmalate dehydratase large subunit: leuC; 3-isopropylmalate/(R)-2-methylmalate dehydratase small subunit: leuD.
3) 2-Methylmaleate => D-erythro-3-Methylmalate. 2-Methylmaleate + H2O <=> D-erythro-3-Methylmalate (R03898, EC 4.2.1.35). Catalysed by 3-isopropylmalate/(R)-2-methylmalate dehydratase large subunit: leuC; 3-isopropylmalate/(R)-2-methylmalate dehydratase small subunit: leuD.
4) D-erythro-3-Methylmalate => 2-Oxobutanoate. 2-Oxobutanoate + CO2 + NADH + H+ <=> D-erythro-3-Methylmalate + NAD+ (R00994, EC 1.1.1.85). Catalysed by 3-isopropylmalate dehydrogenase: leuB.

## Further reactions
L-Threonine => 2-Oxobutanoate. L-Threonine <=> 2-Oxobutanoate + Ammonia (R00996, EC 4.3.1.19). Catalysed by threonine dehydratase: T7867_04800, ilvA (T7867_16425).
3-Methyl-2-oxobutanoic acid => L-Valine. L-Valine + H2O + NAD+ <=> 3-Methyl-2-oxobutanoic acid + Ammonia + NADH + H+ (R01434, EC 1.4.1.9). Catalysed by leucine dehydrogenase: T7867_02605.
(S)-3-Methyl-2-oxopentanoic acid => L-Isoleucine. L-Isoleucine + NAD+ + H2O <=> (S)-3-Methyl-2-oxopentanoic acid + Ammonia + NADH + H+ (R02196, EC 1.4.1.9). Catalysed by leucine dehydrogenase: T7867_02605.
L-Leucine <=> 4-Methyl-2-oxopentanoate. L-Leucine + H2O + NAD+ <=> 4-Methyl-2-oxopentanoate + Ammonia + NADH + H+ (R01088, EC 1.4.1.9). Catalysed by leucine dehydrogenase: T7867_02605.
L-Leucine <=> 4-Methyl-2-oxopentanoate. L-Leucine + 2-Oxoglutarate <=> 4-Methyl-2-oxopentanoate + L-Glutamate (R01090, EC 2.6.1.42). Catalysed by branched-chain amino acid aminotransferase: T7867_01450, T7867_08455, T7867_12760.

## Modules complete in this genome
Valine/isoleucine biosynthesis, pyruvate => valine / 2-oxobutanoate => isoleucine (M00019)
Isoleucine biosynthesis, threonine => 2-oxobutanoate => isoleucine (M00570)
Leucine biosynthesis, 2-oxoisovalerate => 2-oxoisocaproate (M00432)
